Pinene, camphor and geraniol degradation - Thalassococcus sp. S3
KEGG pathway thaa00907
Organism: Thalassococcus sp. S3 (Prokaryotes > Bacteria > Alphaproteobacteria > Thalassococcus)
The steps and any description are KEGG's general ones. This genome's genes are matched to them by orthology.
Class: Metabolism > Metabolism of terpenoids and polyketides

Reactions:
* 3-Hydroxy-3-(4-methylpent-3-en-1-yl)glutaryl-CoA => 7-Methyl-3-oxo-6-octenoyl-CoA. 3-Hydroxy-3-(4-methylpent-3-en-1-yl)glutaryl-CoA <=> 7-Methyl-3-oxo-6-octenoyl-CoA + Acetate (R08090, EC 4.1.3.4). Catalysed by hydroxymethylglutaryl-CoA lyase: CFI11_08875, CFI11_12355, CFI11_22515.
* 7-Methyl-3-oxo-6-octenoyl-CoA => 5-Methylhex-4-enoyl-CoA. 7-Methyl-3-oxo-6-octenoyl-CoA + CoA <=> 5-Methylhex-4-enoyl-CoA + Acetyl-CoA (R08091, EC 2.3.1.16). Catalysed by acetyl-CoA acyltransferase: CFI11_12005.
* (2E)-5-Methylhexa-2,4-dienoyl-CoA => 3-Hydroxy-5-methylhex-4-enoyl-CoA. (2E)-5-Methylhexa-2,4-dienoyl-CoA + H2O <=> 3-Hydroxy-5-methylhex-4-enoyl-CoA (R08093, EC 4.2.1.17). Catalysed by 3-hydroxyacyl-CoA dehydrogenase / enoyl-CoA hydratase / 3-hydroxybutyryl-CoA epimerase: CFI11_07440.
* 3-Hydroxy-5-methylhex-4-enoyl-CoA => 5-Methyl-3-oxo-4-hexenoyl-CoA. 3-Hydroxy-5-methylhex-4-enoyl-CoA + NAD+ <=> 5-Methyl-3-oxo-4-hexenoyl-CoA + NADH + H+ (R08094, EC 1.1.1.35). Catalysed by 3-hydroxyacyl-CoA dehydrogenase / enoyl-CoA hydratase / 3-hydroxybutyryl-CoA epimerase: CFI11_07440.
* 5-Methyl-3-oxo-4-hexenoyl-CoA => 3-Methylcrotonyl-CoA. 5-Methyl-3-oxo-4-hexenoyl-CoA + CoA <=> 3-Methylcrotonyl-CoA + Acetyl-CoA (R08095, EC 2.3.1.16). Catalysed by acetyl-CoA acyltransferase: CFI11_12005.
* cis-2-Methyl-5-isopropylhexa-2,5-dienoyl-CoA => 3-Hydroxy-2,6-dimethyl-5-methylene-heptanoyl-CoA. cis-2-Methyl-5-isopropylhexa-2,5-dienoyl-CoA + H2O <=> 3-Hydroxy-2,6-dimethyl-5-methylene-heptanoyl-CoA (R06411, EC 4.2.1.17). Catalysed by 3-hydroxyacyl-CoA dehydrogenase / enoyl-CoA hydratase / 3-hydroxybutyryl-CoA epimerase: CFI11_07440.
* trans-2-Methyl-5-isopropylhexa-2,5-dienoyl-CoA => 3-Hydroxy-2,6-dimethyl-5-methylene-heptanoyl-CoA. trans-2-Methyl-5-isopropylhexa-2,5-dienoyl-CoA + H2O <=> 3-Hydroxy-2,6-dimethyl-5-methylene-heptanoyl-CoA (R06412, EC 4.2.1.17). Catalysed by 3-hydroxyacyl-CoA dehydrogenase / enoyl-CoA hydratase / 3-hydroxybutyryl-CoA epimerase: CFI11_07440.

Compounds on the reference map, across all species:
Acetyl-CoA; 2-Methylpropanoyl-CoA; (+)-Camphor; (-)-Camphor; 3-(4-Methylpent-3-en-1-yl)pent-2-enedioyl-CoA; Geranial; Geraniol; Geranoyl-CoA; alpha-Pinene-oxide; 5-Oxo-1,2-campholide; (+)-Bornane-2,5-dione; 3-Methylcrotonyl-CoA; (+)-exo-5-Hydroxycamphor; (Z)-2-Methyl-5-isopropylhexa-2,5-dienal; 3-Hydroxy-3-(4-methylpent-3-en-1-yl)glutaryl-CoA; [(1R)-2,2,3-Trimethyl-5-oxocyclopent-3-enyl]acetyl-CoA; cis-Citral; (R)-(+)-Citronellal; beta-Citronellol; Nerol; alpha-Pinene; Pinocarvone; (S)-(-)-Citronellal; (-)-Citronellol; Myrtenol; Myrtenal; Myrtenic acid; Pinocarveol; trans-2-Methyl-5-isopropylhexa-2,5-dienal; trans-2-Methyl-5-isopropylhexa-2,5-dienoic acid; cis-2-Methyl-5-isopropylhexa-2,5-dienoic acid; trans-2-Methyl-5-isopropylhexa-2,5-dienoyl-CoA; cis-2-Methyl-5-isopropylhexa-2,5-dienoyl-CoA; 3-Hydroxy-2,6-dimethyl-5-methylene-heptanoyl-CoA; 2,6-Dimethyl-5-methylene-3-oxo-heptanoyl-CoA; 3-Isopropylbut-3-enoyl-CoA; 3-Isopropyl-3-butenoic acid; Geranic acid; Citronellate; Citronellyl-CoA; trans-Geranyl-CoA; 7-Methyl-3-oxo-6-octenoyl-CoA; (2E)-5-Methylhexa-2,4-dienoyl-CoA; 3-Hydroxy-5-methylhex-4-enoyl-CoA; 5-Methylhex-4-enoyl-CoA; 5-Methyl-3-oxo-4-hexenoyl-CoA; [(1R)-2,2,3-Trimethyl-5-oxocyclopent-3-enyl]acetate; Bornane-2,6-dione; [(2R)-3,3,4-Trimethyl-6-oxo-3,6-dihydro-1H-pyran-2-yl]acetyl-CoA; (+)-6-exo-Hydroxycamphor; (+)-6-endo-Hydroxycamphor; [(1S)-4-Hydroxy-2,2,3-trimethylcyclopent-3-enyl]acetate; (-)-Bornane-2,5-dione; (-)-5-Oxo-1,2-campholide; (-)-3-exo-Hydroxycamphor

Related pathways:
* Valine, leucine and isoleucine degradation; Limonene degradation
